Gipr
Organism: Mus musculus (translated from human by orthology)
Evidence: text mining, prediction, high-throughput screens or automatic expansion of pathway diagrams; not curated as such by hand
Identifier: Q0P543
Protein name: Gastric inhibitory polypeptide receptor

Text-mined or predicted regulation:
Transcription factors without a cited paper, each regulates transcription of Gipr: Ctcf, E2f4, Foxa1, Tfap2c [PAZAR, DoRothEA confidence D]; Egr1 [PAZAR, ReMap, DoRothEA confidence B]; Elf1, Foxk2, Irf2, Klf5, Mnt, Mynn, Neurod1, Zzz3 [ReMap, DoRothEA confidence D]; Sox9 [ARACNe-GTEx, ReMap, DoRothEA confidence C]